# Phvul.002G081600 targets

Organism: Phaseolus vulgaris
Source: PlantRegMap
Method: promoter scan with the factor's binding motif, no further support

Genes with the motif in their promoter (262):
Phvul.001G013800, Phvul.001G023400, Phvul.001G028300, Phvul.001G056000, Phvul.001G057800, Phvul.001G059500, Phvul.001G065000, Phvul.001G067700, Phvul.001G108000, Phvul.001G109600, Phvul.001G113500, Phvul.001G118100, Phvul.001G126900, Phvul.001G128700, Phvul.001G136300, Phvul.001G148300, Phvul.001G150600, Phvul.001G155000, Phvul.001G168300, Phvul.001G210900, Phvul.001G212300, Phvul.001G225600, Phvul.001G231900, Phvul.001G257700, Phvul.001G268700,
Phvul.002G010900, Phvul.002G016000, Phvul.002G039300, Phvul.002G067300, Phvul.002G071500, Phvul.002G076500, Phvul.002G086100, Phvul.002G125900, Phvul.002G140200, Phvul.002G150600, Phvul.002G158700, Phvul.002G162200, Phvul.002G174000, Phvul.002G180800, Phvul.002G180900, Phvul.002G188000, Phvul.002G204400, Phvul.002G221100, Phvul.002G251600, Phvul.002G255300, Phvul.002G288400, Phvul.002G310600, Phvul.002G315400, Phvul.002G324200, Phvul.002G331600,
Phvul.003G021700, Phvul.003G026600, Phvul.003G057400, Phvul.003G070900, Phvul.003G071400, Phvul.003G071500, Phvul.003G074100, Phvul.003G080500, Phvul.003G094000, Phvul.003G099700, Phvul.003G104400, Phvul.003G105000, Phvul.003G113000, Phvul.003G113800, Phvul.003G154500, Phvul.003G154700, Phvul.003G201400, Phvul.003G206800, Phvul.003G210600, Phvul.003G228900, Phvul.003G252600, Phvul.003G259400, Phvul.003G271600, Phvul.003G272800, Phvul.003G280300,
Phvul.004G006500, Phvul.004G008600, Phvul.004G051400, Phvul.004G061800, Phvul.004G069000, Phvul.004G070800, Phvul.004G088600, Phvul.004G095600, Phvul.004G106000, Phvul.004G113300, Phvul.004G164300, Phvul.004G164400, Phvul.004G168700, Phvul.004G174500, Phvul.005G030500, Phvul.005G030800, Phvul.005G045700, Phvul.005G046200, Phvul.005G062000, Phvul.005G063100, Phvul.005G068300, Phvul.005G089700, Phvul.005G091000, Phvul.005G098200, Phvul.005G117900,
Phvul.005G131200, Phvul.005G132600, Phvul.005G139900, Phvul.005G151300, Phvul.005G162600, Phvul.005G164300, Phvul.005G164500, Phvul.005G173400, Phvul.005G184400, Phvul.006G003300, Phvul.006G011100, Phvul.006G019300, Phvul.006G022500, Phvul.006G026700, Phvul.006G040600, Phvul.006G041200, Phvul.006G068900, Phvul.006G094100, Phvul.006G095100, Phvul.006G102600, Phvul.006G140200, Phvul.006G146900, Phvul.006G155500, Phvul.006G170000, Phvul.006G172400,
Phvul.006G173100, Phvul.006G174400, Phvul.006G185000, Phvul.006G187700, Phvul.006G191000, Phvul.006G194100, Phvul.006G199600, Phvul.006G201600, Phvul.006G208100, Phvul.006G222100, Phvul.007G002100, Phvul.007G009700, Phvul.007G010900, Phvul.007G014900, Phvul.007G031200, Phvul.007G033900, Phvul.007G049100, Phvul.007G051400, Phvul.007G058700, Phvul.007G058900, Phvul.007G071500, Phvul.007G084000, Phvul.007G100000, Phvul.007G104800, Phvul.007G110300,
Phvul.007G126100, Phvul.007G126800, Phvul.007G136100, Phvul.007G136400, Phvul.007G138400, Phvul.007G145800, Phvul.007G161100, Phvul.007G164700, Phvul.007G171100, Phvul.007G178000, Phvul.007G193500, Phvul.007G201000, Phvul.007G202800, Phvul.007G210700, Phvul.007G212600, Phvul.007G216900, Phvul.007G218800, Phvul.007G227700, Phvul.007G243200, Phvul.007G245200, Phvul.007G266600, Phvul.007G266900, Phvul.007G267300, Phvul.007G274100, Phvul.008G004300,
Phvul.008G009300, Phvul.008G011800, Phvul.008G029200, Phvul.008G036900, Phvul.008G040800, Phvul.008G042900, Phvul.008G065400, Phvul.008G079800, Phvul.008G108400, Phvul.008G110800, Phvul.008G124600, Phvul.008G126800, Phvul.008G127200, Phvul.008G145500, Phvul.008G148400, Phvul.008G156600, Phvul.008G157800, Phvul.008G163300, Phvul.008G167700, Phvul.008G171400, Phvul.008G207900, Phvul.008G212500, Phvul.008G218100, Phvul.008G230300, Phvul.008G230400,
Phvul.008G230500, Phvul.008G231400, Phvul.008G233400, Phvul.008G267200, Phvul.008G267600, Phvul.008G277000, Phvul.008G279400, Phvul.008G291700, Phvul.009G022100, Phvul.009G022200, Phvul.009G026400, Phvul.009G038900, Phvul.009G041100, Phvul.009G044500, Phvul.009G108800, Phvul.009G148600, Phvul.009G198300, Phvul.009G217700, Phvul.009G226500, Phvul.009G227000, Phvul.009G236400, Phvul.009G240700, Phvul.009G259100, Phvul.010G012400, Phvul.010G023800,
Phvul.010G026100, Phvul.010G026300, Phvul.010G028200, Phvul.010G028800, Phvul.010G029400, Phvul.010G037400, Phvul.010G063100, Phvul.010G063800, Phvul.010G074000, Phvul.010G074600, Phvul.010G110800, Phvul.010G118900, Phvul.010G119100, Phvul.010G137900, Phvul.010G151400, Phvul.010G154100, Phvul.011G008000, Phvul.011G013200, Phvul.011G037900, Phvul.011G043100, Phvul.011G049300, Phvul.011G053500, Phvul.011G057000, Phvul.011G062400, Phvul.011G094800,
Phvul.011G103900, Phvul.011G128200, Phvul.011G132300, Phvul.011G133400, Phvul.011G137200, Phvul.011G138100, Phvul.011G138200, Phvul.011G148200, Phvul.011G156500, Phvul.011G158600, Phvul.011G179500, Phvul.011G195100
